Regulon: LOC103320636 targets
Species: Prunus mume
Database: PlantRegMap
Product: uncharacterized LOC103320636
Method: promoter motif matches that lie in conserved elements or pass the FunTFBS conservation filter

Targets with a functional binding site (FunTFBS) (1):
LOC103337966

Targets with a motif in a conserved element (16):
LOC103341267, LOC103321407, LOC103338810, LOC103332426, LOC103321952, LOC103339810, LOC103327427, LOC103329874, LOC103330423, atpE, LOC103329047, LOC107880498, LOC103324085, LOC103320069, LOC103331819, LOC103334447
